Organism: Oryza brachyantha
Source: MapMan bin assignment (PLAZA 5.0)

Genes assigned to this bin (1):
- LOC102704758 (suppressor of mec-8 and unc-52 protein homolog 1)

MapMan bin: RNA processing > pre-mRNA splicing > spliceosome-associated non-snRNP factor activities > SMU splicing factor complex > component SMU1
Identifier: 16.2.6.10.1
Parent bin: RNA processing > pre-mRNA splicing > spliceosome-associated non-snRNP factor activities > SMU splicing factor complex
